One subsystem of 2259134.3 (emmamglass/PATHGENN), a genome-scale metabolic model of Sutterella megalosphaeroides: 4 reactions and 3 genes.
The model file names no subsystems; reactions are grouped by the subsystem or pathway that their identifiers have in BiGG, VMH, KEGG or MetaCyc, so a group may be only a fragment of its pathway.
The model names genes by KEGG entries, such as sutt:SUTMEG_09550. These are probably homologs, not this organism's own genes.

- Butanal + NADH + H+ ⇌ n-Butanol + NAD in the cytosol. rxn02527 (EC 1.1.1.-), encoded by sutt:SUTMEG_09550 or cpas:Clopa_2874.
- NADPH + H+ + Butanal ⇌ NADP + n-Butanol in the cytosol. ENZRXN-201-RXN (EC 1.1.1.-), encoded by sutt:SUTMEG_09550 or cpas:Clopa_2874.
- (S,S)-2,3-Butanediol + NAD ⇌ NADH + H+ + ACTN in the cytosol. (S,S)-Butane-2,3-diol:NAD+ oxidoreductase (EC 1.1.1.76), encoded by kphy:AOZ06_30080.
- ACTN + NAD ⇌ DTYL + NADH + H+ in the cytosol. Acetoin:NAD+ oxidoreductase (EC 1.1.1.-, 1.1.1.304, 1.1.1.5), encoded by kphy:AOZ06_30080.

Genes: sutt:SUTMEG_09550, cpas:Clopa_2874, kphy:AOZ06_30080

Subsystem: Butanoate metabolism